AGORA2 Aeromonas jandaei Riv2: Nucleotide salvage pathway
Organism: Aeromonas jandaei Riv2
4 reactions and 4 genes.

- Adenine + 5-Phospho-alpha-D-ribose 1-diphosphate => AMP + Diphosphate in the cytosol. Adenine Phosphoribosyltransferase (EC 2.4.2.7, 2.4.2.8), encoded by g.239699.CDS.3842.
- Guanine + 5-Phospho-alpha-D-ribose 1-diphosphate => GMP + Diphosphate in the cytosol. Guanine Phosphoribosyltransferase (EC 2.4.2.22, 2.4.2.7, 2.4.2.8), encoded by g.239699.CDS.3014 or g.239699.CDS.3684.
- Hypoxanthine + 5-Phospho-alpha-D-ribose 1-diphosphate => IMP + Diphosphate in the cytosol. Hypoxanthine Phosphoribosyltransferase (Hypoxanthine) (EC 2.4.2.8), encoded by g.239699.CDS.3014.
- 5-Phospho-alpha-D-ribose 1-diphosphate + uracil => Diphosphate + UMP in the cytosol. uracil phosphoribosyltransferase (EC 2.4.2.9), encoded by g.239699.CDS.2635 and unknown gene.

Genes: g.239699.CDS.3842, g.239699.CDS.3014, g.239699.CDS.3684, g.239699.CDS.2635